One subsystem of Aeromonas_bestiarum_S14_bc14_testmultiplegenomes (TheMEMOLab/SalmonMicrobialGenomeAtlas_SMGA), a genome-scale metabolic model of Aeromonas bestiarum: 11 reactions and 17 genes.

1. N-acetylneuraminate synthase
   N-acetyl-D-mannosamine + H2O + Phosphoenolpyruvate => N-acetylneuraminate + phosphate  (cytosol)
   Genes: Aeromonas_bestiarum_S14_bc14__testmultiplegenomes.RAST.CDS.2387 or Aeromonas_bestiarum_S14_bc14__testmultiplegenomes.RAST.CDS.3630

2. CMP Sialic Acid Synthase
   N-acetylneuraminate + CTP => CMP-N-acetyl-beta-neuraminate(2-) + Diphosphate  (cytosol)
   Genes: Aeromonas_bestiarum_S14_bc14__testmultiplegenomes.RAST.CDS.2388

3. N-acetylgalactosamine-6-phosphate amidohydrolase
   N-Acetyl-D-galactosamine 6-phosphate + H2O => Acetate + D-galactosamine-6-phosphate  (cytosol)
   Genes: Aeromonas_bestiarum_S14_bc14__testmultiplegenomes.RAST.CDS.2177 or Aeromonas_bestiarum_S14_bc14__testmultiplegenomes.RAST.CDS.1341

4. Hexosaminidase, EC 3.2.1.52
   N,N-diacetylchitobiose + H2O <=> 2 N-acetyl-D-glucosamine  (cytosol)
   Genes: Aeromonas_bestiarum_S14_bc14__testmultiplegenomes.RAST.CDS.3829 or Aeromonas_bestiarum_S14_bc14__testmultiplegenomes.RAST.CDS.2180 or Aeromonas_bestiarum_S14_bc14__testmultiplegenomes.RAST.CDS.3830

5. N-Acetylglucosamine Kinase, EC 2.7.1.59
   N-acetyl-D-glucosamine + ATP => N-acetyl-D-glucosamine 6-phosphate(2-) + ADP + H+  (cytosol)
   Genes: Aeromonas_bestiarum_S14_bc14__testmultiplegenomes.RAST.CDS.1841

6. N-Acetylglucosamine-6-Phosphate Deacetylase, EC 3.5.1.25
   N-acetyl-D-glucosamine 6-phosphate(2-) + H2O => Acetate + D-Glucosamine 6-phosphate  (cytosol)
   Genes: Aeromonas_bestiarum_S14_bc14__testmultiplegenomes.RAST.CDS.2177 or Aeromonas_bestiarum_S14_bc14__testmultiplegenomes.RAST.CDS.1341

7. Glucosamine-6-Phosphate Deaminase, EC 3.5.99.6
   D-Glucosamine 6-phosphate + H2O => D-Fructose 6-phosphate + Ammonium  (cytosol)
   Genes: Aeromonas_bestiarum_S14_bc14__testmultiplegenomes.RAST.CDS.2178

8. Glutamine-Fructose-6-Phosphate Transaminase, EC 2.6.1.16
   D-Fructose 6-phosphate + L-glutamine => D-Glucosamine 6-phosphate + L-glutamate  (cytosol)
   Genes: Aeromonas_bestiarum_S14_bc14__testmultiplegenomes.RAST.CDS.548

9. UDP-N-Acetylglucosamine Diphosphorylase, EC 2.7.7.23
   N-Acetyl-D-glucosamine 1-phosphate + H+ + UTP => Diphosphate + UDP-N-acetyl-alpha-D-glucosamine(2-)  (cytosol)
   Genes: Aeromonas_bestiarum_S14_bc14__testmultiplegenomes.RAST.CDS.554 and Aeromonas_bestiarum_S14_bc14__testmultiplegenomes.RAST.CDS.554

10. UDP-N-acetylglucosamine acyltransferase, EC 2.3.1.129
   (R)-3-Hydroxytetradecanoyl-[acyl-carrier protein] + UDP-N-acetyl-alpha-D-glucosamine(2-) <=> acyl carrier protein + UDP-3-O-(3-hydroxytetradecanoyl)-N-acetylglucosamine  (cytosol)
   Genes: Aeromonas_bestiarum_S14_bc14__testmultiplegenomes.RAST.CDS.1771 or (Aeromonas_bestiarum_S14_bc14__testmultiplegenomes.RAST.CDS.2841 or Aeromonas_bestiarum_S14_bc14__testmultiplegenomes.RAST.CDS.4125 or Aeromonas_bestiarum_S14_bc14__testmultiplegenomes.RAST.CDS.4126)

11. UDP-N-acetylglucosamine 1-carboxyvinyltransferase (EC 2.5.1.7)
   Phosphoenolpyruvate + UDP-N-acetyl-alpha-D-glucosamine(2-) <=> phosphate + UDP-N-acetyl-3-O-(1-carboxyvinyl)-D-glucosamine  (cytosol)
   Genes: Aeromonas_bestiarum_S14_bc14__testmultiplegenomes.RAST.CDS.190

Genes: Aeromonas_bestiarum_S14_bc14__testmultiplegenomes.RAST.CDS.1841, Aeromonas_bestiarum_S14_bc14__testmultiplegenomes.RAST.CDS.2387, Aeromonas_bestiarum_S14_bc14__testmultiplegenomes.RAST.CDS.3630, Aeromonas_bestiarum_S14_bc14__testmultiplegenomes.RAST.CDS.2177, Aeromonas_bestiarum_S14_bc14__testmultiplegenomes.RAST.CDS.1341, Aeromonas_bestiarum_S14_bc14__testmultiplegenomes.RAST.CDS.3829, Aeromonas_bestiarum_S14_bc14__testmultiplegenomes.RAST.CDS.2180, Aeromonas_bestiarum_S14_bc14__testmultiplegenomes.RAST.CDS.3830, Aeromonas_bestiarum_S14_bc14__testmultiplegenomes.RAST.CDS.2388, Aeromonas_bestiarum_S14_bc14__testmultiplegenomes.RAST.CDS.2178, Aeromonas_bestiarum_S14_bc14__testmultiplegenomes.RAST.CDS.548, Aeromonas_bestiarum_S14_bc14__testmultiplegenomes.RAST.CDS.1771, Aeromonas_bestiarum_S14_bc14__testmultiplegenomes.RAST.CDS.2841, Aeromonas_bestiarum_S14_bc14__testmultiplegenomes.RAST.CDS.4125, Aeromonas_bestiarum_S14_bc14__testmultiplegenomes.RAST.CDS.4126, Aeromonas_bestiarum_S14_bc14__testmultiplegenomes.RAST.CDS.190, Aeromonas_bestiarum_S14_bc14__testmultiplegenomes.RAST.CDS.554

Subsystem: Aminosugar metabolism